Pantothenate and CoA biosynthesis - Streptomyces nitrosporeus
KEGG pathway snk00770
Organism: Streptomyces nitrosporeus (Prokaryotes > Bacteria > Actinomycetota > Streptomyces)
Derived from the reference map by orthology, which does not show that the pathway is active here.
Class: Metabolism > Metabolism of cofactors and vitamins

## Coenzyme A biosynthesis, pantothenate => CoA (module M00120, complete in this genome)
1) Pantothenate => D-4'-Phosphopantothenate. ATP + Pantothenate <=> ADP + D-4'-Phosphopantothenate (R03018, EC 2.7.1.33). Catalysed by type I pantothenate kinase: CP967_13185; type III pantothenate kinase: CP967_19090.
2) D-4'-Phosphopantothenate => (R)-4'-Phosphopantothenoyl-L-cysteine. CTP + D-4'-Phosphopantothenate + L-Cysteine <=> CMP + Diphosphate + (R)-4'-Phosphopantothenoyl-L-cysteine (R04231, EC 6.3.2.5). Catalysed by phosphopantothenoylcysteine decarboxylase / phosphopantothenate---cysteine ligase: coaBC (CP967_29075).
3) (R)-4'-Phosphopantothenoyl-L-cysteine => Pantetheine 4'-phosphate. (R)-4'-Phosphopantothenoyl-L-cysteine <=> Pantetheine 4'-phosphate + CO2 (R03269, EC 4.1.1.36). Catalysed by phosphopantothenoylcysteine decarboxylase / phosphopantothenate---cysteine ligase: coaBC.
4) Pantetheine 4'-phosphate <=> Dephospho-CoA. ATP + Pantetheine 4'-phosphate <=> Diphosphate + Dephospho-CoA (R03035, EC 2.7.7.3). Catalysed by pantetheine-phosphate adenylyltransferase: CP967_08910.
5) Dephospho-CoA => CoA. ATP + Dephospho-CoA <=> ADP + CoA (R00130, EC 2.7.1.24). Catalysed by dephospho-CoA kinase: CP967_26150.

## Pantothenate biosynthesis, valine/L-aspartate => pantothenate (module M00119, partly present)
1) L-Valine <=> 3-Methyl-2-oxobutanoic acid. L-Valine + 2-Oxoglutarate <=> 3-Methyl-2-oxobutanoic acid + L-Glutamate (R01214, EC 2.6.1.42). Catalysed by branched-chain amino acid aminotransferase: CP967_09275, CP967_28710.
2) 3-Methyl-2-oxobutanoic acid => 2-Dehydropantoate. 5,10-Methylenetetrahydrofolate + 3-Methyl-2-oxobutanoic acid + H2O <=> Tetrahydrofolate + 2-Dehydropantoate (R01226, EC 2.1.2.11). Catalysed by 3-methyl-2-oxobutanoate hydroxymethyltransferase: panB (CP967_24720).
3) 2-Dehydropantoate <=> (R)-Pantoate. Reaction R02472. No gene is listed for this step.
4) New starting compound: L-Aspartate => beta-Alanine. L-Aspartate <=> beta-Alanine + CO2 (R00489, EC 4.1.1.11). Catalysed by aspartate 1-decarboxylase: CP967_00950.
5) (R)-Pantoate + beta-Alanine => Pantothenate. ATP + (R)-Pantoate + beta-Alanine <=> AMP + Diphosphate + Pantothenate (R02473, EC 6.3.2.1). Catalysed by pantoate--beta-alanine ligase: CP967_19075.

## Further reactions
* 3-Aminopropanal => beta-Alanine. 3-Aminopropanal + NAD+ + H2O <=> beta-Alanine + NADH + H+ (R00904, EC 1.2.1.3). Catalysed by aldehyde dehydrogenase (NAD+): CP967_12270, CP967_18910, CP967_19770, CP967_27780, CP967_29125.
* CoA + Apo-[acyl-carrier protein] => Acyl-carrier protein + Adenosine 3',5'-bisphosphate. CoA + Apo-[acyl-carrier protein] <=> Adenosine 3',5'-bisphosphate + Acyl-carrier protein (R01625, EC 2.7.8.7, 2.7.8.-). Catalysed by holo-[acyl-carrier protein] synthase: CP967_13170; 4'-phosphopantetheinyl transferase: CP967_10295.
* Pyruvate => (S)-2-Acetolactate. (S)-2-Acetolactate + CO2 <=> 2 Pyruvate (R00226, EC 2.2.1.6). Catalysed by acetolactate synthase I/II/III large subunit: CP967_09350, CP967_22420; acetolactate synthase I/III small subunit: ilvN (CP967_09345).
* (S)-2-Acetolactate => (R)-2,3-Dihydroxy-3-methylbutanoate. (R)-2,3-Dihydroxy-3-methylbutanoate + NADP+ <=> (S)-2-Acetolactate + NADPH + H+ (R04439, EC 1.1.1.86). Catalysed by ketol-acid reductoisomerase: ilvC (CP967_09340).
* (R)-2,3-Dihydroxy-3-methylbutanoate => 3-Methyl-2-oxobutanoic acid. (R)-2,3-Dihydroxy-3-methylbutanoate <=> 3-Methyl-2-oxobutanoic acid + H2O (R04441, EC 4.2.1.9). Catalysed by dihydroxy-acid dehydratase: CP967_19210.
* 5,6-Dihydrouracil => 3-Ureidopropionate. 5,6-Dihydrouracil + H2O <=> 3-Ureidopropionate (R02269, EC 3.5.2.2). Catalysed by dihydropyrimidinase: hydA (CP967_04365).
* 3-Ureidopropionate => beta-Alanine. 3-Ureidopropionate + H2O <=> beta-Alanine + CO2 + Ammonia (R00905, EC 3.5.1.6). Catalysed by beta-ureidopropionase: CP967_04375; beta-ureidopropionase / N-carbamoyl-L-amino-acid hydrolase: CP967_20830.
* Pantetheine => Pantetheine 4'-phosphate. ATP + Pantetheine <=> ADP + Pantetheine 4'-phosphate (R02971, EC 2.7.1.33). Catalysed by type I pantothenate kinase: CP967_13185; type III pantothenate kinase: CP967_19090.
* N-((R)-Pantothenoyl)-L-cysteine => (R)-4'-Phosphopantothenoyl-L-cysteine. ATP + N-((R)-Pantothenoyl)-L-cysteine <=> ADP + (R)-4'-Phosphopantothenoyl-L-cysteine (R04391, EC 2.7.1.33). Catalysed by type I pantothenate kinase: CP967_13185; type III pantothenate kinase: CP967_19090.

## Compounds on the reference map, across all species
CoA; Pyruvate; L-Aspartate; Adenosine 3',5'-bisphosphate; L-Cysteine; beta-Alanine; Uracil; 3-Methyl-2-oxobutanoic acid; L-Valine; Acyl-carrier protein; 5,6-Dihydrouracil; (R)-Pantoate; Spermine; Pantetheine; Pantothenate; Dephospho-CoA; 2-Dehydropantoate; (R)-4-Dehydropantoate; (R)-3,3-Dimethylmalate; Pantetheine 4'-phosphate; 3-Ureidopropionate; D-4'-Phosphopantothenate; Apo-[acyl-carrier protein]; N-((R)-Pantothenoyl)-L-cysteine; (R)-2,3-Dihydroxy-3-methylbutanoate; (R)-4'-Phosphopantothenoyl-L-cysteine; 3-Aminopropanal; Pantothenol; (S)-2-Acetolactate; (R)-4-Phosphopantoate

## Modules complete in this genome
* Valine/isoleucine biosynthesis, pyruvate => valine / 2-oxobutanoate => isoleucine (M00019)
* Coenzyme A biosynthesis, pantothenate => CoA (M00120)

## Related pathways
* Glycolysis / Gluconeogenesis; Pyrimidine metabolism; Alanine, aspartate and glutamate metabolism; Cysteine and methionine metabolism; Arginine and proline metabolism; beta-Alanine metabolism; Propanoate metabolism
